Siroheme biosynthesis in Candidatus Enterovibrio escicola

Class: Porphyrin-containing compound metabolism. Proteins placed by automatic annotation (unreviewed entries).

Sub-pathway: precorrin-2 from uroporphyrinogen III
Step 1 of 1: uroporphyrinogen-III C-methyltransferase (EC 2.1.1.107); precorrin-2 dehydrogenase (EC 1.3.1.76); sirohydrochlorin ferrochelatase (EC 4.99.1.4). Genes: cysG (BTN49_2203, A0A2A5T1W4)
  uroporphyrinogen III + 2 S-adenosyl-L-methionine = precorrin-2 + 2 S-adenosyl-L-homocysteine + H(+) [RHEA:32459]
  precorrin-2 + NAD(+) = sirohydrochlorin + NADH + 2 H(+) [RHEA:15613]
  siroheme + 2 H(+) = sirohydrochlorin + Fe(2+) [RHEA:24360]
